Tryptophan metabolism - Dreissena polymorpha (zebra mussel)
KEGG pathway dpol00380
Organism: Dreissena polymorpha (zebra mussel) (Eukaryotes > Animals > other Protostomes > Mollusks)
Derived from the reference map by orthology, which does not show that the pathway is active here.
Class: Metabolism > Amino acid metabolism

Tryptophan metabolism, tryptophan => kynurenine => 2-aminomuconate (module M00038, complete in this genome):
(1) L-Tryptophan => L-Formylkynurenine. L-Tryptophan + Oxygen <=> L-Formylkynurenine (R00678, EC 1.13.11.11, 1.13.11.52). Catalysed by tryptophan 2,3-dioxygenase: 127878800; indoleamine 2,3-dioxygenase: 127867275, 127868168.
(2) L-Formylkynurenine => L-Kynurenine. L-Formylkynurenine + H2O <=> Formate + L-Kynurenine (R01959, EC 3.5.1.9). Catalysed by arylformamidase: 127850343, 127831297.
(3) L-Kynurenine => 3-Hydroxy-L-kynurenine. L-Kynurenine + Oxygen + NADPH + H+ <=> 3-Hydroxy-L-kynurenine + NADP+ + H2O (R01960, EC 1.14.13.9). Catalysed by kynurenine 3-monooxygenase: 127874977.
(4) 3-Hydroxy-L-kynurenine => 3-Hydroxyanthranilate. 3-Hydroxy-L-kynurenine + H2O <=> 3-Hydroxyanthranilate + L-Alanine (R02668, EC 3.7.1.3). Catalysed by kynureninase: 127864478.
(5) 3-Hydroxyanthranilate => 2-Amino-3-carboxymuconate semialdehyde. 3-Hydroxyanthranilate + Oxygen <=> 2-Amino-3-carboxymuconate semialdehyde (R02665, EC 1.13.11.6). Catalysed by 3-hydroxyanthranilate 3,4-dioxygenase: 127873302.
(6) 2-Amino-3-carboxymuconate semialdehyde => 2-Aminomuconate semialdehyde. 2-Amino-3-carboxymuconate semialdehyde <=> 2-Aminomuconate semialdehyde + CO2 (R04323, EC 4.1.1.45). Catalysed by aminocarboxymuconate-semialdehyde decarboxylase: 127867696.
(7) 2-Aminomuconate semialdehyde => 2-Aminomuconate. 2-Aminomuconate semialdehyde + NAD+ + H2O <=> 2-Aminomuconate + H+ + NADH (R03889, EC 1.2.1.32). Catalysed by aminomuconate-semialdehyde dehydrogenase: 127881169, 127881528.

Melatonin biosynthesis, animals, tryptophan => serotonin => melatonin (module M00037, partly present):
(1) L-Tryptophan => 5-Hydroxy-L-tryptophan. Tetrahydrobiopterin + L-Tryptophan + Oxygen <=> 5-Hydroxy-L-tryptophan + Dihydrobiopterin + H2O (R01814, EC 1.14.16.4). Catalysed by tryptophan 5-monooxygenase: 127852644, 127853382.
(2) 5-Hydroxy-L-tryptophan => Serotonin. 5-Hydroxy-L-tryptophan <=> Serotonin + CO2 (R02701, EC 4.1.1.28). Catalysed by aromatic-L-amino-acid/L-tryptophan decarboxylase: 127843523, 127837897, 127840003, 127840771.
(3) Serotonin => N-Acetylserotonin. Reaction R02911. No gene is listed for this step.
(4) N-Acetylserotonin => Melatonin. Reaction R03130. No gene is listed for this step.

Further reactions:
* L-Tryptophan => Tryptamine. L-Tryptophan <=> Tryptamine + CO2 (R00685, EC 4.1.1.105, 4.1.1.28). Catalysed by aromatic-L-amino-acid/L-tryptophan decarboxylase: 127843523, 127837897, 127840003, 127840771.
* 3-Hydroxyanthranilate => Cinnavalininate. 2 3-Hydroxyanthranilate + 4 Oxygen <=> Cinnavalininate + 2 Superoxide + 2 Hydrogen peroxide + 2 H+ (R02670, EC 1.11.1.6). Catalysed by catalase: 127849679, 127849695, 127851525, 127851622, 127854756.
* Indole-3-acetaldehyde => Indole-3-acetate. Indole-3-acetaldehyde + NAD+ + H2O <=> Indole-3-acetate + NADH + H+ (R02678, EC 1.2.1.3). Catalysed by aldehyde dehydrogenase (NAD+): 127845412, 127853030, 127853031, 127833728, 127877051; aldehyde dehydrogenase family 9 member A1: 127877684; aldehyde dehydrogenase family 7 member A1: 127880145.
* L-Tryptophan => Indolepyruvate. L-Tryptophan + H2O + Oxygen <=> Indolepyruvate + Ammonia + Hydrogen peroxide (R00677, EC 1.4.3.2). Catalysed by L-amino-acid oxidase: 127869074, 127870092, 127841634.
* (Indol-3-yl)acetamide => Indole-3-acetate. (Indol-3-yl)acetamide + H2O <=> Indole-3-acetate + Ammonia (R03096, EC 3.5.1.4). Catalysed by amidase: 127831151, 127842265.
* L-Formylkynurenine => Formylanthranilate. L-Formylkynurenine + H2O <=> Formylanthranilate + L-Alanine (R03936, EC 3.7.1.3). Catalysed by kynureninase: 127864478.
* Formylanthranilate => Anthranilate. Formylanthranilate + H2O <=> Formate + Anthranilate (R00988, EC 3.5.1.9). Catalysed by arylformamidase: 127850343, 127831297.
* L-Kynurenine => Anthranilate. L-Kynurenine + H2O <=> Anthranilate + L-Alanine (R00987, EC 3.7.1.3). Catalysed by kynureninase: 127864478.
* L-Kynurenine => 4-(2-Aminophenyl)-2,4-dioxobutanoate. L-Kynurenine + 2-Oxoglutarate <=> 4-(2-Aminophenyl)-2,4-dioxobutanoate + L-Glutamate (R01956, EC 2.6.1.7). Catalysed by kynurenine---oxoglutarate transaminase / cysteine-S-conjugate beta-lyase / glutamine---phenylpyruvate transaminase: 127839043; kynurenine/2-aminoadipate aminotransferase: 127832387, 127861392.
* 3-Hydroxy-L-kynurenine => 4-(2-Amino-3-hydroxyphenyl)-2,4-dioxobutanoate. 3-Hydroxy-L-kynurenine + 2-Oxoglutarate <=> 4-(2-Amino-3-hydroxyphenyl)-2,4-dioxobutanoate + L-Glutamate (R04171, EC 2.6.1.7). Catalysed by kynurenine---oxoglutarate transaminase / cysteine-S-conjugate beta-lyase / glutamine---phenylpyruvate transaminase: 127839043; kynurenine/2-aminoadipate aminotransferase: 127832387, 127861392.
* 3-Hydroxykynurenamine => 4,8-Dihydroxyquinoline. 3-Hydroxykynurenamine + Oxygen <=> 4,8-Dihydroxyquinoline + Ammonia + Hydrogen peroxide (R04907, EC 1.4.3.4). Catalysed by monoamine oxidase: 127868780, 127868781, 127836326.
* 2-Oxoadipate => Glutaryl-CoA. 2-Oxoadipate + CoA + NAD+ <=> Glutaryl-CoA + CO2 + NADH + H+ (R01933, EC 1.2.1.-). Catalysed by dihydrolipoyl dehydrogenase: 127881531; 2-oxoglutarate dehydrogenase E2 component (dihydrolipoamide succinyltransferase): 127871649, 127871711, 127872649; 2-oxoadipate dehydrogenase E1 component: 127875318.
* Glutaryl-CoA => Crotonoyl-CoA. Glutaryl-CoA + Electron-transferring flavoprotein <=> Crotonoyl-CoA + Reduced electron-transferring flavoprotein + CO2 (R02488, EC 1.3.8.6). Catalysed by glutaryl-CoA dehydrogenase: 127843824.
* Crotonoyl-CoA => (S)-3-Hydroxybutanoyl-CoA. (S)-3-Hydroxybutanoyl-CoA <=> Crotonoyl-CoA + H2O (R03026, EC 4.2.1.17). Catalysed by enoyl-CoA hydratase: 127863744, 127864102; enoyl-CoA hydratase / 3-hydroxyacyl-CoA dehydrogenase / 3,2-trans-enoyl-CoA isomerase: 127839426; enoyl-CoA hydratase / long-chain 3-hydroxyacyl-CoA dehydrogenase: 127861852, 127862733.
* (S)-3-Hydroxybutanoyl-CoA => Acetoacetyl-CoA. (S)-3-Hydroxybutanoyl-CoA + NAD+ <=> Acetoacetyl-CoA + NADH + H+ (R01975, EC 1.1.1.35). Catalysed by 3-hydroxyacyl-CoA dehydrogenase: 127868785; enoyl-CoA hydratase / 3-hydroxyacyl-CoA dehydrogenase / 3,2-trans-enoyl-CoA isomerase: 127839426.
* Acetoacetyl-CoA => Acetyl-CoA. 2 Acetyl-CoA <=> CoA + Acetoacetyl-CoA (R00238, EC 2.3.1.9). Catalysed by acetyl-CoA C-acetyltransferase: 127850710, 127853282, 127853283.
* 5-Hydroxy-L-tryptophan => 5-Hydroxy-N-formylkynurenine. 5-Hydroxy-L-tryptophan + Oxygen <=> 5-Hydroxy-N-formylkynurenine (R02702, EC 1.13.11.52). Catalysed by indoleamine 2,3-dioxygenase: 127867275, 127868168.
* 5-Hydroxy-N-formylkynurenine => 5-Hydroxykynurenine. 5-Hydroxy-N-formylkynurenine + H2O <=> 5-Hydroxykynurenine + Formate (R04911, EC 3.5.1.9). Catalysed by arylformamidase: 127850343, 127831297.
* 5-Hydroxykynurenine => 5-Hydroxykynurenamine. 5-Hydroxykynurenamine + CO2 <=> 5-Hydroxykynurenine (R04909, EC 4.1.1.28). Catalysed by aromatic-L-amino-acid/L-tryptophan decarboxylase: 127843523, 127837897, 127840003, 127840771.
* 5-Hydroxykynurenamine => 4,6-Dihydroxyquinoline. 5-Hydroxykynurenamine + H2O + Oxygen <=> 4,6-Dihydroxyquinoline + Ammonia + Hydrogen peroxide + H2O (R04908, EC 1.4.3.4). Catalysed by monoamine oxidase: 127868780, 127868781, 127836326.
* Serotonin => 5-Hydroxyindoleacetaldehyde. Serotonin + H2O + Oxygen <=> 5-Hydroxyindoleacetaldehyde + Ammonia + Hydrogen peroxide (R02908, EC 1.4.3.4). Catalysed by monoamine oxidase: 127868780, 127868781, 127836326.
* 5-Hydroxyindoleacetaldehyde => 5-Hydroxyindoleacetate. 5-Hydroxyindoleacetaldehyde + NAD+ + H2O <=> 5-Hydroxyindoleacetate + H+ + NADH (R04903, EC 1.2.1.3). Catalysed by aldehyde dehydrogenase (NAD+): 127845412, 127853030, 127853031, 127833728, 127877051; aldehyde dehydrogenase family 9 member A1: 127877684; aldehyde dehydrogenase family 7 member A1: 127880145.
* Serotonin => Formyl-5-hydroxykynurenamine. Serotonin + Oxygen <=> Formyl-5-hydroxykynurenamine (R02909, EC 1.13.11.52). Catalysed by indoleamine 2,3-dioxygenase: 127867275, 127868168.
* Melatonin => Formyl-N-acetyl-5-methoxykynurenamine. Melatonin + Oxygen <=> Formyl-N-acetyl-5-methoxykynurenamine (R03628, EC 1.13.11.52). Catalysed by indoleamine 2,3-dioxygenase: 127867275, 127868168.
* Melatonin => 6-Hydroxymelatonin. Melatonin + [Reduced NADPH---hemoprotein reductase] + Oxygen <=> 6-Hydroxymelatonin + [Oxidized NADPH---hemoprotein reductase] + H2O (R03629, EC 1.14.14.1). Catalysed by cytochrome P450 family 1 subfamily A1: 127850854.
* Tryptamine => Indole-3-acetaldehyde. Tryptamine + H2O + Oxygen <=> Indole-3-acetaldehyde + Ammonia + Hydrogen peroxide (R02173, EC 1.4.3.22, 1.4.3.4). Catalysed by monoamine oxidase: 127868780, 127868781, 127836326; diamine oxidase: 127871114, 127833438, 127874330, 127834717, 127860907, 127878945, 127862483, 127862519, 127862527, 127880334, 127880335, 127880336.

Modules complete in this genome:
* Tryptophan metabolism, tryptophan => kynurenine => 2-aminomuconate (M00038)
* NAD biosynthesis, tryptophan => quinolinate => NAD (M00912)
